Limonene and pinene degradation in Serratia sp. AS12
Subsystem of Path2Models BMID000000141350, a genome-scale metabolic model of Serratia sp. AS12. It holds 2 reactions and 4 genes.
The model assigns no subsystems; reactions are grouped by the KEGG pathway of their KEGG reaction, so a group may be only a fragment of its pathway. Arrows are two-way because the pipeline did not curate directions.

reaction | equation | compartment | EC | gene rule | PMID
MNXR4971_i: trans-2-Methyl-5-isopropylhexa-2,5-dienoyl-CoA hydro-lyase | 3-Hydroxy-2,6-dimethyl-5-methylene-heptanoyl-CoA <=> trans-2-Methyl-5-isopropylhexa-2,5-dienoyl-CoA + H2O | intracellular | 4.2.1.17 | SerAS12_0217 or SerAS12_1775 or SerAS12_3149 or SerAS12_3570 | -
MNXR1023_i: cis-2-Methyl-5-isopropylhexa-2,5-dienoyl-CoA hydro-lyase | 3-Hydroxy-2,6-dimethyl-5-methylene-heptanoyl-CoA <=> cis-2-Methyl-5-isopropylhexa-2,5-dienoyl-CoA + H2O | intracellular | 4.2.1.17 | SerAS12_0217 or SerAS12_1775 or SerAS12_3149 or SerAS12_3570 | -